DTTP biosynthesis in Chryseolinea serpens

Class: Pyrimidine metabolism. Proteins placed by automatic annotation (unreviewed entries).

Member: thymidylate synthase (EC 2.1.1.45). Genes: thyA (SAMN04488109_1037, A0A1M5L5L3)
  dUMP + (6R)-5,10-methylene-5,6,7,8-tetrahydrofolate = 7,8-dihydrofolate + dTMP [RHEA:12104]
